Organism: Carpinus fangiana
Source: MapMan bin assignment (PLAZA 5.0)

Genes assigned to this bin (1):
- Cfa017771

MapMan bin: Protein translocation > nucleus > nucleocytoplasmic transport > nuclear pore complex (NPC) > nuclear basket > nucleoporin (NUA)
Identifier: 23.5.1.1.5.2
Parent bin: Protein translocation > nucleus > nucleocytoplasmic transport > nuclear pore complex (NPC) > nuclear basket
